# Glutathione metabolism - Borrelia coriaceae
KEGG pathway bcoi00480
Organism: Borrelia coriaceae (Prokaryotes > Bacteria > Spirochaetota > Borrelia)
Derived from the reference map by orthology, which does not show that the pathway is active here.
Only part of this genome's gene assignments is listed here.
Class: Metabolism > Metabolism of other amino acids

Reactions:
* Glutathione => Glutathione disulfide. Hydrogen peroxide + 2 Glutathione <=> Glutathione disulfide + 2 H2O (R00274, EC 1.11.1.9). Catalysed by glutathione peroxidase: bcCo53_000518.
* Cys-Gly => Glycine + L-Cysteine. Cys-Gly + H2O <=> L-Cysteine + Glycine (R00899, EC 3.4.13.-). Catalysed by dipeptidase D: pepD (bcCo53_000603).
* R-S-Cysteinylglycine => S-Substituted L-cysteine + Glycine. R-S-Cysteinylglycine + H2O <=> S-Substituted L-cysteine + Glycine (R04951, EC 3.4.13.-). Catalysed by dipeptidase D: pepD.
* NADP+ => NADPH. 6-Phospho-D-gluconate + NADP+ <=> D-Ribulose 5-phosphate + CO2 + NADPH + H+ (R01528, EC 1.1.1.44). Catalysed by 6-phosphogluconate dehydrogenase: gnd (bcCo53_000560).
